# Acarbose and validamycin biosynthesis - Pulveribacter suum
KEGG pathway melm00525
Organism: Pulveribacter suum (Prokaryotes > Bacteria > Betaproteobacteria > Pulveribacter)
Genes are placed on KEGG's reference pathway by orthology. The organism may not use every step.
Class: Metabolism > Biosynthesis of other secondary metabolites

[Reactions]
- D-Glucose 1-phosphate => dTDP-glucose. dTTP + D-Glucose 1-phosphate <=> Diphosphate + dTDP-glucose (R02328, EC 2.7.7.24). Catalysed by glucose-1-phosphate thymidylyltransferase: rfbA (C7H73_15095).
- dTDP-glucose => dTDP-4-oxo-6-deoxy-D-glucose. dTDP-glucose <=> dTDP-4-oxo-6-deoxy-D-glucose + H2O (R06513, EC 4.2.1.46). Catalysed by dTDP-glucose 4,6-dehydratase: rfbB (C7H73_15105).
